Organism: Qipengyuania marisflavi. Proteins placed by automatic annotation (unreviewed entries).

Sub-pathway: (S)-malate from isocitrate
Step 2 of 2: malate synthase (EC 2.3.3.9). Genes: glcB (FEV51_04190, A0A5S3PFL2)
  glyoxylate + acetyl-CoA + H2O = (S)-malate + CoA + H(+) [RHEA:18181]

Pathway: glyoxylate cycle (carbohydrate metabolism) in Qipengyuania marisflavi.
